# Ubiquinone and other terpenoid-quinone biosynthesis - Paenibacillus beijingensis
KEGG pathway pbj00130
Organism: Paenibacillus beijingensis (Prokaryotes > Bacteria > Bacilli > Paenibacillus)
Derived from the reference map by orthology, which does not show that the pathway is active here.
Class: Metabolism > Metabolism of cofactors and vitamins

Menaquinone biosynthesis, futalosine pathway (module M00930, partly present)
1) Chorismate => 3-[(1-Carboxyvinyl)oxy]benzoate. Chorismate <=> 3-[(1-Carboxyvinyl)oxy]benzoate + H2O (R10666, EC 4.2.1.151). Catalysed by chorismate dehydratase: VN24_24730.
2) 3-[(1-Carboxyvinyl)oxy]benzoate => 6-Amino-6-deoxyfutalosine. S-Adenosyl-L-methionine + 3-[(1-Carboxyvinyl)oxy]benzoate + H2O <=> 6-Amino-6-deoxyfutalosine + L-Methionine + HCO3- (R10667, EC 2.5.1.120). Catalysed by aminodeoxyfutalosine synthase: VN24_15850.
3) 6-Amino-6-deoxyfutalosine => Futalosine. Reaction R10695. No gene is listed for this step.
4) Futalosine => Dehypoxanthine futalosine. Futalosine + H2O <=> Dehypoxanthine futalosine + Hypoxanthine (R08587, EC 3.2.2.26). Catalysed by futalosine hydrolase: VN24_21955.
5) Dehypoxanthine futalosine => Cyclic dehypoxanthine futalosine. Dehypoxanthine futalosine + S-Adenosyl-L-methionine <=> Cyclic dehypoxanthine futalosine + 5'-Deoxyadenosine + L-Methionine (R08588, EC 1.21.98.1). Catalysed by cyclic dehypoxanthinyl futalosine synthase: VN24_16255.
6) Cyclic dehypoxanthine futalosine => 1,4-Dihydroxy-6-naphthoate. Cyclic dehypoxanthine futalosine <=> 1,4-Dihydroxy-6-naphthoate + Glycerone (R08589, EC 4.1.99.29). Catalysed by 5,8-dihydroxy-2-naphthoate synthase: VN24_21950.

Further reactions
* (1R,6R)-6-Hydroxy-2-succinylcyclohexa-2,4-diene-1-carboxylate => 2-Succinylbenzoate. 2-Succinylbenzoate + H2O <=> (1R,6R)-6-Hydroxy-2-succinylcyclohexa-2,4-diene-1-carboxylate (R04031, EC 4.2.1.113). Catalysed by o-succinylbenzoate synthase: VN24_23500.
* 4-Hydroxybenzoate + all-trans-Polyprenyl diphosphate => 4-Hydroxy-3-polyprenylbenzoate. all-trans-Polyprenyl diphosphate + 4-Hydroxybenzoate <=> 4-Hydroxy-3-polyprenylbenzoate + Diphosphate (R05000, EC 2.5.1.39). Catalysed by 4-hydroxybenzoate polyprenyltransferase: VN24_24740.
* 2-Methoxy-6-all-trans-polyprenyl-1,4-benzoquinol => 5-Methoxy-2-methyl-3-(all-trans-polyprenyl)benzene-1,4-diol. S-Adenosyl-L-methionine + 2-Methoxy-6-all-trans-polyprenyl-1,4-benzoquinol <=> S-Adenosyl-L-homocysteine + 5-Methoxy-2-methyl-3-(all-trans-polyprenyl)benzene-1,4-diol (R09737, EC 2.1.1.201). Catalysed by demethylmenaquinone methyltransferase / 2-methoxy-6-polyprenyl-1,4-benzoquinol methylase: VN24_24745.
* Demethylmenaquinol => Menaquinol. Demethylmenaquinol + S-Adenosyl-L-methionine <=> Menaquinol + S-Adenosyl-L-homocysteine (R09736, EC 2.1.1.163). Catalysed by demethylmenaquinone methyltransferase / 2-methoxy-6-polyprenyl-1,4-benzoquinol methylase: VN24_24745.
* 4-Hydroxy-3-polyprenylbenzoate => 2-Polyprenylphenol. 2-Polyprenylphenol + CO2 <=> 4-Hydroxy-3-polyprenylbenzoate (R04985, EC 4.1.1.98). Catalysed by flavin prenyltransferase: VN24_24735.
* Phylloquinone => Phylloquinol. Phylloquinone + NADH + H+ <=> Phylloquinol + NAD+ (R03816, EC 1.6.5.2). Catalysed by NAD(P)H dehydrogenase (quinone): VN24_07700.
* Menaquinone => Menaquinol. Menaquinone + H+ + NADH <=> Menaquinol + NAD+ (R02964, EC 1.6.5.2). Catalysed by NAD(P)H dehydrogenase (quinone): VN24_07700.
* 2-Polyprenyl-6-methoxy-1,4-benzoquinone + S-Adenosyl-L-methionine <=> 2-Polyprenyl-3-methyl-6-methoxy-1,4-benzoquinone + S-Adenosyl-L-homocysteine (R08774). Catalysed by demethylmenaquinone methyltransferase / 2-methoxy-6-polyprenyl-1,4-benzoquinol methylase: VN24_24745.
